A KEGG organism pathway
Organism: Paraburkholderia caffeinilytica (Prokaryotes > Bacteria > Betaproteobacteria > Paraburkholderia)
The steps and any description are KEGG's general ones. This genome's genes are matched to them by orthology.

Reactions:
di-trans,poly-cis-Undecaprenyl diphosphate => di-trans,poly-cis-Undecaprenyl phosphate. di-trans,poly-cis-Undecaprenyl diphosphate + H2O <=> di-trans,poly-cis-Undecaprenyl phosphate + Orthophosphate (R05627, EC 3.6.1.27). Catalysed by undecaprenyl-diphosphatase: DSC91_004513; undecaprenyl-diphosphatase: DSC91_000499.

Name of this pathway: Teichoic acid biosynthesis - Paraburkholderia caffeinilytica
KEGG pathway pcaf00552
Class: Metabolism > Glycan biosynthesis and metabolism
